Organism: Sphingomonas kaistensis. Proteins placed by automatic annotation (unreviewed entries).

Sub-pathway: adenosylcobalamin from cob(II)yrinate a,c-diamide
Step 2 of 7: corrinoid adenosyltransferase (EC 2.5.1.17). Genes: GGQ97_000911 (A0A7X5Y5G8)
  2 cob(II)alamin + reduced [electron-transfer flavoprotein] + 2 ATP = 2 adenosylcob(III)alamin + 2 triphosphate + oxidized [electron-transfer flavoprotein] + 3 H(+) [RHEA:28671]
  2 cob(II)yrinate a,c diamide + reduced [electron-transfer flavoprotein] + 2 ATP = 2 adenosylcob(III)yrinate a,c-diamide + 2 triphosphate + oxidized [electron-transfer flavoprotein] + 3 H(+) [RHEA:11528]

Pathway: adenosylcobalamin biosynthesis (cofactor biosynthesis) in Sphingomonas kaistensis.
